Pathway: Arachidonic acid metabolism - Bombus pyrosoma
KEGG pathway bpyo00590
Organism: Bombus pyrosoma (Eukaryotes > Animals > Insects > Hymenoptera)
Genes are placed on KEGG's reference pathway by orthology. The organism may not use every step.
Class: Metabolism > Lipid metabolism

Reactions
  Phosphatidylcholine <=> Arachidonate. Phosphatidylcholine + H2O <=> 1-Acyl-sn-glycero-3-phosphocholine + Arachidonate (R01317, EC 3.1.1.4). Catalysed by secretory phospholipase A2: 122567637, 122570115, 122570318, Pla2 (122574308), GXIVsPLA2 (122575170); calcium-independent phospholipase A2: iPLA2-VIA (122575109).
  Prostaglandin F2alpha => 15-Keto-prostaglandin F2alpha. Prostaglandin F2alpha + NAD+ <=> 15-Keto-prostaglandin F2alpha + NADH + H+ (R02683, EC 1.1.1.141). Catalysed by 15-hydroxyprostaglandin dehydrogenase (NAD): 122571588, 122571591, 122571592, 122571593, 122571595.
  Prostaglandin H2 <=> Prostaglandin E2 (R02265, EC 5.3.99.3). Catalysed by microsomal prostaglandin-E synthase 2: Su(P) (122572216); cytosolic prostaglandin-E synthase: p23 (122573499).
  Prostaglandin E2 => (5Z,13E)-11alpha-Hydroxy-9,15-dioxoprost-5,13-dienoate. Prostaglandin E2 + NAD+ <=> (5Z,13E)-11alpha-Hydroxy-9,15-dioxoprost-5,13-dienoate + NADH + H+ (R02580, EC 1.1.1.141). Catalysed by 15-hydroxyprostaglandin dehydrogenase (NAD): 122571588, 122571591, 122571592, 122571593, 122571595.
  (5Z,13E)-11alpha-Hydroxy-9,15-dioxoprost-5,13-dienoate => (5Z)-11alpha-Hydroxy-9,15-dioxoprostanoate. (5Z)-11alpha-Hydroxy-9,15-dioxoprostanoate + NAD+ <=> (5Z,13E)-11alpha-Hydroxy-9,15-dioxoprost-5,13-dienoate + NADH + H+ (R04556, EC 1.3.1.48). Catalysed by prostaglandin reductase 1: 122573285.
  (5Z,13E)-11alpha-Hydroxy-9,15-dioxoprost-5,13-dienoate => (5Z)-11alpha-Hydroxy-9,15-dioxoprostanoate. (5Z)-11alpha-Hydroxy-9,15-dioxoprostanoate + NADP+ <=> (5Z,13E)-11alpha-Hydroxy-9,15-dioxoprost-5,13-dienoate + NADPH + H+ (R04557, EC 1.3.1.48). Catalysed by prostaglandin reductase 1: 122573285.
  Prostaglandin E2 => Prostaglandin F2alpha. Prostaglandin F2alpha + NADP+ <=> Prostaglandin E2 + NADPH + H+ (R02581, EC 1.1.1.184, 1.1.1.189). Catalysed by carbonyl reductase 1: 122571527.
  Prostaglandin H2 <=> Prostaglandin D2 (R02266, EC 5.3.99.2). Catalysed by prostaglandin-H2 D-isomerase / glutathione transferase: 122566798, 122566799, 122566800.
  15(S)-HPETE => (15S)-15-Hydroxy-5,8,11-cis-13-trans-eicosatetraenoate. 2 Glutathione + 15(S)-HPETE <=> Glutathione disulfide + (15S)-15-Hydroxy-5,8,11-cis-13-trans-eicosatetraenoate + H2O (R07035, EC 1.11.1.12). Catalysed by phospholipid-hydroperoxide glutathione peroxidase: 122567717.
  Leukotriene B4 => 12-Keto-leukotriene B4. Leukotriene B4 + NAD+ <=> 12-Keto-leukotriene B4 + H+ + NADH (R03863, EC 1.3.1.48). Catalysed by prostaglandin reductase 1: 122573285.
  Leukotriene B4 => 12-Keto-leukotriene B4. Leukotriene B4 + NADP+ <=> 12-Keto-leukotriene B4 + H+ + NADPH (R03864, EC 1.3.1.48). Catalysed by prostaglandin reductase 1: 122573285.
  Leukotriene C4 => Leukotriene D4. Leukotriene C4 + H2O <=> Leukotriene D4 + L-Glutamate (R09875, EC 3.4.19.14). Catalysed by gamma-glutamyltranspeptidase / glutathione hydrolase / leukotriene-C4 hydrolase: 122565902, 122567729.
  5(S)-HPETE => 5(S)-HETE. 2 Glutathione + 5(S)-HPETE <=> Glutathione disulfide + 5(S)-HETE + H2O (R07034, EC 1.11.1.12). Catalysed by phospholipid-hydroperoxide glutathione peroxidase: 122567717.
  12(S)-HPETE => 12(S)-HETE. 2 Glutathione + 12(S)-HPETE <=> Glutathione disulfide + 12(S)-HETE + H2O (R13043, EC 1.11.1.12). Catalysed by phospholipid-hydroperoxide glutathione peroxidase: 122567717.
